A KEGG organism pathway
Organism: Novosphingobium olei (Prokaryotes > Bacteria > Alphaproteobacteria > Novosphingobium)
The steps and any description are KEGG's general ones. This genome's genes are matched to them by orthology.
Only part of this genome's gene assignments is listed here.

[Genes]
- lon (NSDW_28670): ATP-dependent Lon protease [K01338; EC 3.4.21.53]
- clpP (NSDW_06530): ATP-dependent Clp protease, protease subunit [K01358; EC 3.4.21.92]
- dnaA (NSDW_00010): chromosomal replication initiator protein [K02313]
- murG (NSDW_27320): UDP-N-acetylglucosamine--N-acetylmuramyl-(pentapeptide) pyrophosphoryl-undecaprenol N-acetylglucosamine transferase [K02563; EC 2.4.1.227]
- NSDW_16510: Flp family type IVb pilin [K02651]
- NSDW_16530: Flp family type IVb pilin [K02651]
- ftsZ (NSDW_27260): cell division protein FtsZ [K03531]
- clpX (NSDW_06540): ATP-dependent Clp protease ATP-binding subunit ClpX [K03544]
- ftsA (NSDW_27270): cell division protein FtsA [K03590]
- rseP (NSDW_28510): regulator of sigma E protease [K11749; EC 3.4.24.-]
- dgcB (NSDW_13450): diguanylate cyclase [K13590; EC 2.7.7.65]

This pathway is Cell cycle - Caulobacter - Novosphingobium olei.
KEGG pathway nol04112
Class: Cellular Processes > Cell growth and death
